Glycolate biosynthesis in Rhizobium esperanzae

Class: Organic acid metabolism. Proteins placed by automatic annotation (unreviewed entries).

Sub-pathway: glycolate from 2-phosphoglycolate
Step 1 of 1: phosphoglycolate phosphatase (EC 3.1.3.18). Genes: GGE15_003904 (A0A7W6UP38)
  2-phosphoglycolate + H2O = glycolate + phosphate [RHEA:14369]
